Threonine and Lysine Metabolism in Arenibacter certesii DSM 19833
Subsystem of EMBL GEMs Arenibacter certesii DSM 19833, a genome-scale metabolic model of Arenibacter certesii DSM 19833. It holds 13 reactions and 15 genes.
The model file names no subsystems; reactions are grouped by the subsystem or pathway that their identifiers have in BiGG, VMH, KEGG or MetaCyc, so a group may be only a fragment of its pathway.

- L-Aspartate + ATP <=> 4-Phospho-L-aspartate + ADP in the cytosol. Aspartate kinase (EC 2.7.2.4), encoded by WP_026812942.1 or WP_026814582.1.
- L-Aspartate 4-semialdehyde + Nicotinamide adenine dinucleotide phosphate + Phosphate <=> 4-Phospho-L-aspartate + H+ + Nicotinamide adenine dinucleotide phosphate - reduced in the cytosol. Aspartate-semialdehyde dehydrogenase (EC 1.2.1.11), encoded by WP_026811845.1.
- L-Allo-threonine + Nicotinamide adenine dinucleotide phosphate <=> L-2-Amino-3-oxobutanoate + H+ + Nicotinamide adenine dinucleotide phosphate - reduced in the cytosol. L-allo-threonine dehydrogenase (EC 1.1.1.381), encoded by WP_034234307.1.
- L-Homoserine + Nicotinamide adenine dinucleotide phosphate <=> L-Aspartate 4-semialdehyde + H+ + Nicotinamide adenine dinucleotide phosphate - reduced in the cytosol. Homoserine dehydrogenase (NADPH) (EC 1.1.1.3), encoded by WP_026812942.1.
- L-Aspartate 4-semialdehyde + Pyruvate => 2,3-Dihydrodipicolinate + H+ + 2 H2O in the cytosol. Dihydrodipicolinate synthase, encoded by WP_026812325.1 or WP_026815320.1.
- 2,3-Dihydrodipicolinate + H+ + Nicotinamide adenine dinucleotide phosphate - reduced => Nicotinamide adenine dinucleotide phosphate + 2,3,4,5-Tetrahydrodipicolinate in the cytosol. Dihydrodipicolinate reductase (NADPH) (EC 1.3.1.26), encoded by WP_026812755.1.
- H2O + Succinyl-CoA + 2,3,4,5-Tetrahydrodipicolinate => Coenzyme A + N-Succinyl-2-L-amino-6-oxoheptanedioate in the cytosol. Tetrahydrodipicolinate succinylase (EC 2.3.1.117), encoded by WP_026812134.1 or WP_051315796.1.
- 2-Oxoglutarate + N-Succinyl-LL-2,6-diaminoheptanedioate <=> L-Glutamate + N-Succinyl-2-L-amino-6-oxoheptanedioate in the cytosol. Succinyldiaminopimelate transaminase (EC 2.6.1.17), encoded by WP_026813786.1.
- ATP + L-Homoserine => ADP + H+ + O-Phospho-L-homoserine in the cytosol. Homoserine kinase (EC 2.7.1.39), encoded by WP_026812941.1.
- H2O + O-Phospho-L-homoserine => Phosphate + L-Threonine in the cytosol. Threonine synthase (EC 4.2.3.1), encoded by WP_026812940.1.
- H2O + N-Succinyl-LL-2,6-diaminoheptanedioate => LL-2,6-Diaminoheptanedioate + Succinate in the cytosol. Succinyl-diaminopimelate desuccinylase (EC 3.5.1.18), no gene assigned.
- LL-2,6-Diaminoheptanedioate <=> Meso-2,6-Diaminoheptanedioate in the cytosol. Diaminopimelate epimerase (EC 5.1.1.7), encoded by WP_026815296.1.
- Meso-2,6-Diaminoheptanedioate + H+ => CO2 + L-Lysine in the cytosol. Diaminopimelate decarboxylase (EC 4.1.1.20), encoded by WP_026812108.1 or WP_026814390.1.

Genes: WP_026811845.1, WP_026812942.1, WP_026814582.1, WP_034234307.1, WP_026812108.1, WP_026814390.1, WP_026815296.1, WP_026812755.1, WP_026812325.1, WP_026815320.1, WP_026812941.1, WP_026813786.1, WP_026812134.1, WP_051315796.1, WP_026812940.1